# Photosynthesis > calvin cycle > phosphoribulokinase (PRK)

Organism: Manihot esculenta
Source: MapMan bin assignment (MapMan store resource 540)

Genes assigned to this bin (2):
- LOC110602654 (phosphoribulokinase, chloroplastic)
- manes.s031800

Identifier: 1.2.11
Parent bin: Photosynthesis > calvin cycle
